UDP-N-acetyl-alpha-D-glucosamine biosynthesis in Lacticaseibacillus brantae DSM 23927

Class: Nucleotide-sugar biosynthesis. Proteins placed by automatic annotation (unreviewed entries).

Sub-pathway: UDP-N-acetyl-alpha-D-glucosamine from N-acetyl-alpha-D-glucosamine 1-phosphate
Step 1 of 1: UDP-N-acetylglucosamine diphosphorylase (EC 2.7.7.23); glucosamine-1-phosphate N-acetyltransferase (EC 2.3.1.157). Genes: glmU (FC34_GL001756, A0A0R2AVK9)
  N-acetyl-alpha-D-glucosamine 1-phosphate + UTP + H(+) = UDP-N-acetyl-alpha-D-glucosamine + diphosphate [RHEA:13509]
  alpha-D-glucosamine 1-phosphate + acetyl-CoA = N-acetyl-alpha-D-glucosamine 1-phosphate + CoA + H(+) [RHEA:13725]
